EMBL GEMs Rhodothermus marinus DSM 4252: Membrane bioenergetics
Organism: Rhodothermus marinus DSM 4252
3 reactions and 1 gene.
The model file names no subsystems; reactions are grouped by the subsystem or pathway that their identifiers have in BiGG, VMH, KEGG or MetaCyc, so a group may be only a fragment of its pathway.

1. FMN reductase  NADPH dependent (FMNRy)
   FMN + H+ + NADPH => NADP+ + Flavin mononucleotide reduced  (cytosol)

2. Menauinol oxidase  72 protons (CYTB_B3)
   4 H+ [cytosol] + 0.5 O2 [cytosol] + Menaquinol 7 [cytosol] => H2O [cytosol] + 4 H+ [extracellular space] + Menaquinone 7 [cytosol]

3. NADH dehydrogenase  Menaquinone 7  no proton (NADH4)
   H+ + NADH + Menaquinone 7 => NAD+ + Menaquinol 7  (cytosol)
   Genes: WP_012845144.1